Thiamine diphosphate biosynthesis in Cochleicola gelatinilyticus

Class: Cofactor biosynthesis. Proteins placed by automatic annotation (unreviewed entries).

Sub-pathway: thiamine phosphate from 4-amino-2-methyl-5-diphosphomethylpyrimidine and 4-methyl-5-(2-phosphoethyl)-thiazole
Step 1 of 1: thiamine phosphate synthase (EC 2.5.1.3). Genes: thiE (ULVI_10970, A0A167GXB4)
  4-methyl-5-(2-phosphooxyethyl)-thiazole + 4-amino-2-methyl-5-(diphosphooxymethyl)pyrimidine + H(+) = thiamine phosphate + diphosphate [RHEA:22328]
  2-[(2R,5Z)-2-carboxy-4-methylthiazol-5(2H)-ylidene]ethyl phosphate + 4-amino-2-methyl-5-(diphosphooxymethyl)pyrimidine + 2 H(+) = thiamine phosphate + CO2 + diphosphate [RHEA:47844]
  2-(2-carboxy-4-methylthiazol-5-yl)ethyl phosphate + 4-amino-2-methyl-5-(diphosphooxymethyl)pyrimidine + 2 H(+) = thiamine phosphate + CO2 + diphosphate [RHEA:47848]

Sub-pathway: thiamine diphosphate from thiamine phosphate
Step 1 of 1: thiamine-phosphate kinase (EC 2.7.4.16). Genes: thiL (ULVI_04845, A0A167IVX1)
  thiamine phosphate + ATP = thiamine diphosphate + ADP [RHEA:15913]
